A KEGG organism pathway
Organism: Echinicola strongylocentroti (Prokaryotes > Bacteria > Bacteroidota > Echinicola)
Derived from the reference map by orthology, which does not show that the pathway is active here.

Reactions:
L-Glutamate => L-Glutamyl 5-phosphate. ATP + L-Glutamate <=> ADP + L-Glutamyl 5-phosphate (R00239, EC 2.7.2.11). Catalysed by glutamate 5-kinase: proB (DN752_03805), proB (DN752_19250).
L-Glutamyl 5-phosphate => L-Glutamate 5-semialdehyde. L-Glutamate 5-semialdehyde + Orthophosphate + NADP+ <=> L-Glutamyl 5-phosphate + NADPH + H+ (R03313, EC 1.2.1.41). Catalysed by glutamate-5-semialdehyde dehydrogenase: DN752_19245.

This pathway is Carbapenem biosynthesis - Echinicola strongylocentroti.
KEGG pathway est00332
Class: Metabolism > Biosynthesis of other secondary metabolites

Carbapenems are broad-spectrum beta-lactam antibiotics, which are often considered as the antibiotics of last resort. A naturally occurring carbapenem, thienamycin, was first discovered in Streptomyces cattleya. This diagram shows how a simple carbapenem, carbapenem-3-carboxylate, is synthesized from malonyl-CoA and pyrroline-5-carboxylate. For structurally complex carbapenems, such as thienamycin, olivanic acid, epi-thienamycin and carbapenems of the OA-6129 group, uncertainty remains about the mechanism and timing for the inversion of the C-5 carbapenam bridgehead, the desaturation of the C-2/C-3 bond and the attachment of the C-2 and C-6 side chains.
